Organism: Coprococcus hominis (ex Arizal et al. 2022). Proteins placed by automatic annotation (unreviewed entries).

Sub-pathway: D-alanine from L-alanine
Step 1 of 1: alanine racemase (EC 5.1.1.1). Genes: alr (H9Q76_10870, A0A7G9FKZ1), alr (H9Q76_03965, A0A7G9FPG6)
  L-alanine = D-alanine [RHEA:20249]

Pathway: D-alanine biosynthesis (amino-acid biosynthesis) in Coprococcus hominis (ex Arizal et al. 2022).
